FAD biosynthesis in Haloechinothrix aidingensis

Class: Cofactor biosynthesis. Proteins placed by automatic annotation (unreviewed entries).

Sub-pathway: FAD from FMN
Step 1 of 1: FAD synthase (EC 2.7.7.2); riboflavin kinase (EC 2.7.1.26). Genes: H0B56_11505 (A0A838AA02)
  FMN + ATP + H(+) = FAD + diphosphate [RHEA:17237]
  riboflavin + ATP = FMN + ADP + H(+) [RHEA:14357]
